L-tryptophan biosynthesis in Vibrio astriarenae

Class: Amino-acid biosynthesis. Proteins placed by automatic annotation (unreviewed entries).

Sub-pathway: L-tryptophan from chorismate
Step 1 of 5: anthranilate synthase (EC 4.1.3.27). Genes: GT360_05620 (A0A7Z2T2F0)
  chorismate + L-glutamine = anthranilate + pyruvate + L-glutamate + H(+) [RHEA:21732]
Step 2 of 5: anthranilate phosphoribosyltransferase (EC 2.4.2.18). Genes: trpD (GT360_05610, A0A7Z2T274)
  N-(5-phospho-beta-D-ribosyl)anthranilate + diphosphate = 5-phospho-alpha-D-ribose 1-diphosphate + anthranilate [RHEA:11768]
Step 4 of 5: indole-3-glycerol-phosphate synthase (EC 4.1.1.48); phosphoribosylanthranilate isomerase (EC 5.3.1.24). Genes: trpCF (GT360_05605, A0A7Z2T2L8)
  1-(2-carboxyphenylamino)-1-deoxy-D-ribulose 5-phosphate + H(+) = (1S,2R)-1-C-(indol-3-yl)glycerol 3-phosphate + CO2 + H2O [RHEA:23476]
  N-(5-phospho-beta-D-ribosyl)anthranilate = 1-(2-carboxyphenylamino)-1-deoxy-D-ribulose 5-phosphate [RHEA:21540]
Step 5 of 5: tryptophan synthase (EC 4.2.1.20). Genes: trpA (GT360_05595, A0A7Z2T293), trpB (GT360_05600, A0A7Z2T2I4)
  (1S,2R)-1-C-(indol-3-yl)glycerol 3-phosphate + L-serine = D-glyceraldehyde 3-phosphate + L-tryptophan + H2O [RHEA:10532]
